# Nucleotide metabolism > purines > extracellular ATP > adenine uptake transporter (AZG)

Organism: Brachypodium distachyon
Source: MapMan bin assignment (PLAZA 5.0)

Genes assigned to this bin (2):
- LOC100831081 (adenine/guanine permease AZG2)
- LOC100838776 (adenine/guanine permease AZG1)

Identifier: 6.1.6.5
Parent bin: Nucleotide metabolism > purines > extracellular ATP
